# Fatty acid biosynthesis - Palaeococcus pacificus
KEGG pathway ppac00061
Organism: Palaeococcus pacificus (Prokaryotes > Archaea > Methanobacteriota > Palaeococcus)
Derived from the reference map by orthology, which does not show that the pathway is active here.
Class: Metabolism > Lipid metabolism

Reactions:
Acetoacetyl-[acp] <=> (3R)-3-Hydroxybutanoyl-[acyl-carrier protein]. (3R)-3-Hydroxybutanoyl-[acyl-carrier protein] + NADP+ <=> Acetoacetyl-[acp] + NADPH + H+ (R04533, EC 1.1.1.100). Catalysed by 3-oxoacyl-[acyl-carrier protein] reductase: PAP_08510.
3-Oxohexanoyl-[acp] <=> (3R)-3-Hydroxyhexanoyl-[acyl-carrier protein]. (3R)-3-Hydroxyhexanoyl-[acyl-carrier protein] + NADP+ <=> 3-Oxohexanoyl-[acp] + NADPH + H+ (R04953, EC 1.1.1.100). Catalysed by 3-oxoacyl-[acyl-carrier protein] reductase: PAP_08510.
3-Oxooctanoyl-[acp] <=> (3R)-3-Hydroxyoctanoyl-[acyl-carrier protein]. (3R)-3-Hydroxyoctanoyl-[acyl-carrier protein] + NADP+ <=> 3-Oxooctanoyl-[acp] + NADPH + H+ (R04536, EC 1.1.1.100). Catalysed by 3-oxoacyl-[acyl-carrier protein] reductase: PAP_08510.
3-Oxodecanoyl-[acp] <=> (3R)-3-Hydroxydecanoyl-[acyl-carrier protein]. (3R)-3-Hydroxydecanoyl-[acyl-carrier protein] + NADP+ <=> 3-Oxodecanoyl-[acp] + NADPH (R04534, EC 1.1.1.100). Catalysed by 3-oxoacyl-[acyl-carrier protein] reductase: PAP_08510.
3-Oxododecanoyl-[acp] <=> (3R)-3-Hydroxydodecanoyl-[acyl-carrier protein]. (3R)-3-Hydroxydodecanoyl-[acyl-carrier protein] + NADP+ <=> 3-Oxododecanoyl-[acp] + NADPH + H+ (R04964, EC 1.1.1.100). Catalysed by 3-oxoacyl-[acyl-carrier protein] reductase: PAP_08510.
3-Oxotetradecanoyl-[acp] <=> (3R)-3-Hydroxytetradecanoyl-[acyl-carrier protein]. (3R)-3-Hydroxytetradecanoyl-[acyl-carrier protein] + NADP+ <=> 3-Oxotetradecanoyl-[acp] + NADPH + H+ (R04566, EC 1.1.1.100). Catalysed by 3-oxoacyl-[acyl-carrier protein] reductase: PAP_08510.
3-Oxohexadecanoyl-[acp] <=> (3R)-3-Hydroxypalmitoyl-[acyl-carrier protein]. (3R)-3-Hydroxypalmitoyl-[acyl-carrier protein] + NADP+ <=> 3-Oxohexadecanoyl-[acp] + NADPH + H+ (R04543, EC 1.1.1.100). Catalysed by 3-oxoacyl-[acyl-carrier protein] reductase: PAP_08510.
3-Oxoacyl-[acyl-carrier protein] <=> (3R)-3-Hydroxyacyl-[acyl-carrier protein]. (3R)-3-Hydroxyacyl-[acyl-carrier protein] + NADP+ <=> 3-Oxoacyl-[acyl-carrier protein] + NADPH + H+ (R02767, EC 1.1.1.100). Catalysed by 3-oxoacyl-[acyl-carrier protein] reductase: PAP_08510.
3-Oxostearoyl-[acp] <=> (3R)-3-Hydroxyoctadecanoyl-[acyl-carrier protein]. 3-Oxostearoyl-[acp] + NADPH + H+ <=> (3R)-3-Hydroxyoctadecanoyl-[acyl-carrier protein] + NADP+ (R07763, EC 1.1.1.100). Catalysed by 3-oxoacyl-[acyl-carrier protein] reductase: PAP_08510.
